Pathway: Phosphotransferase system (PTS) - Mesoplasma florum W37
KEGG pathway mfw02060
Organism: Mesoplasma florum W37 (Prokaryotes > Bacteria > Mycoplasmatota > Mesoplasma)
The steps and any description are KEGG's general ones. This genome's genes are matched to them by orthology.
Class: Environmental Information Processing > Membrane transport

The phosphoenolpyruvate (PEP)-dependent phosphotransferase system (PTS) is a major mechanism used by bacteria for uptake of carbohydrates, particularly hexoses, hexitols, and disaccharides, where the source of energy is from PEP. The PTS consists of two general components, enzyme I (EI) and histidine phosphocarrier protein (HPr), and of membrane-bound sugar specific permeases (enzymes II). Each enzyme II (EII) complex consists of one or two hydrophobic integral membrane domains (domains C and D) and two hydrophilic domains (domains A and B). EII complexes may exist as distinct proteins or as a single multidomain protein. The PTS catalyzes the uptake of carbohydrates and their conversion into their respective phosphoesters during transport. There are four successive phosphoryl transfers in the PTS. Initial autophosphorylation of EI, using PEP as a substrate, is followed by transfer of the phosphoryl group from EI to HPr. EIIA catalyzes the self-phosphoryl transfer from HPr after which the phosphoryl group is transferred to histidine or cysteine residues of EIIB. The sugar is transported through the membrane-bound EIIC and is phosphorylated by the appropriate sugar-specific EIIB.

Interactions and regulation (reference wiring, genes placed by orthology):
* Key: -> activation, -| inhibition, => induced expression, =| repressed expression, --- binding, -+- dissociation, ..> indirect effect, -/- lost interaction, ... state change.
* mflW37_5480 [ptsI] -> mflW37_6120 [ptsH] (phosphorylation)
* mflW37_6120 [ptsH] -> the complex of mflW37_1930 [crr] + mflW37_2200 [ptsG]; mflW37_6850 [nagE]; the complex of mflW37_4980 [malX] + mflW37_1930 [crr]; mflW37_3170 [scrA]/mflW37_5440 [scrA]/mflW37_5460 [scrA]; mflW37_0080 [bglF]/mflW37_0360 [bglF]/mflW37_6620 [bglF]; mflW37_1930 [crr]; the complex of mflW37_0130 [treB] group (mflW37_0130 [treB], mflW37_4510 [treB], mflW37_5290 [treB], mflW37_5560 [treB]) + mflW37_1930 [crr]; mflW37_3110 [ptsG] (phosphorylation)
* The complex of mflW37_1930 [crr] + mflW37_2200 [ptsG] is linked to D-Glucose 6-phosphate (relation type not given)
* mflW37_3110 [ptsG] is linked to D-Glucose 6-phosphate (relation type not given)
* mflW37_6850 [nagE] is linked to N-Acetyl-D-glucosamine 6-phosphate (relation type not given)
* The complex of mflW37_4980 [malX] + mflW37_1930 [crr] is linked to Maltose 6'-phosphate/D-Glucose 6-phosphate (relation type not given)
* mflW37_0080 [bglF]/mflW37_0360 [bglF]/mflW37_6620 [bglF] is linked to Arbutin 6-phosphate/Salicin 6-phosphate (relation type not given)
* mflW37_3170 [scrA]/mflW37_5440 [scrA]/mflW37_5460 [scrA] is linked to Sucrose 6-phosphate (relation type not given)
* mflW37_1930 [crr] is linked to Arbutin 6-phosphate/Salicin 6-phosphate/6-Phospho-beta-D-glucosyl-(1,4)-D-glucose (relation type not given)
* mflW37_1930 [crr] is linked to N-Acetylmuramic acid 6-phosphate (relation type not given)
* The complex of mflW37_0130 [treB] group + mflW37_1930 [crr] is linked to alpha,alpha'-Trehalose 6-phosphate (relation type not given)
* mflW37_6120 [ptsH] -> mflW37_1870 [fruA] (phosphorylation)
* D-Glucose is linked to the complex of mflW37_1930 [crr] + mflW37_2200 [ptsG] (relation type not given)
* mflW37_1860 [fruK] is linked to beta-D-Fructose 1,6-bisphosphate (relation type not given)
* N-Acetyl-D-glucosamine is linked to mflW37_6850 [nagE] (relation type not given)
* Maltose/D-Glucose is linked to the complex of mflW37_4980 [malX] + mflW37_1930 [crr] (relation type not given)
* D-Glucose/D-Glucoside is linked to mflW37_3110 [ptsG] (relation type not given)
* Sucrose is linked to mflW37_3170 [scrA]/mflW37_5440 [scrA]/mflW37_5460 [scrA] (relation type not given)
* Arbutin/Salicin is linked to mflW37_0080 [bglF]/mflW37_0360 [bglF]/mflW37_6620 [bglF] (relation type not given)
* Arbutin/Salicin/Cellobiose is linked to mflW37_1930 [crr] (relation type not given)
* alpha,alpha-Trehalose is linked to the complex of mflW37_0130 [treB] group + mflW37_1930 [crr] (relation type not given)
* N-Acetylmuramate is linked to mflW37_1930 [crr] (relation type not given)

Genes:
* mflW37_5480: Phosphoenolpyruvate-protein phosphotransferase of PTS system [K08483; EC 2.7.3.9]
* mflW37_6120: Phosphotransferase system, phosphocarrier protein HPr [K02784]
* mflW37_3110: PTS system, N-acetylglucosamine-specific IIA component PTS system, N-acetylglucosamine-specific IIB component PTS system, N-acetylglucosamine-specific IIC component [K20118; EC 2.7.1.199]
* mflW37_1930: PTS system, glucose-specific IIA component [K02777; EC 2.7.1.-]
* mflW37_2200: PTS system, N-acetylglucosamine-specific IIA component PTS system, N-acetylglucosamine-specific IIB component PTS system, N-acetylglucosamine-specific IIC component [K02779; EC 2.7.1.199]
* mflW37_6850: putative PTS system, N-acetylglucosamine-specific II ABC component [K02804; EC 2.7.1.193]
* mflW37_4980: PTS system, N-acetylglucosamine-specific IIA component PTS system, N-acetylglucosamine-specific IIB component PTS system, N-acetylglucosamine-specific IIC component [K02791; EC 2.7.1.199, 2.7.1.208]
* mflW37_3170: hypothetical protein [K02810; EC 2.7.1.211]
* mflW37_5440: PTS system, sucrose-specific IIB component PTS system, sucrose-specific IIC component PTS system, sucrose-specific IIA component [K02810; EC 2.7.1.211]
* mflW37_5460: hypothetical protein [K02810; EC 2.7.1.211]
* mflW37_0080: hypothetical protein [K02757; EC 2.7.1.-]
* mflW37_0360: PTS system, IIabc component [K02757; EC 2.7.1.-]
* mflW37_6620: PTS system, beta-glucoside-specific IIB component PTS system, beta-glucoside-specific IIC component PTS system, beta-glucoside-specific IIA component [K02757; EC 2.7.1.-]
* mflW37_0130: trehalose sucrose beta-glucoside PTS system IIBC component [K02819; EC 2.7.1.201]
* mflW37_4510: trehalose sucrose beta-glucoside PTS system IIBC component [K02819; EC 2.7.1.201]
* mflW37_5290: PTS system, trehalose-specific IIB component PTS system, trehalose-specific IIC component [K02819; EC 2.7.1.201]
* mflW37_5560: sucrose PTS system IIBC component [K02819; EC 2.7.1.201]
* mflW37_1870: PTS system, fructose-specific IIA component PTS system, fructose-specific IIB component PTS system, fructose-specific IIC component [K02770; EC 2.7.1.202]
* mflW37_1860: Tagatose-6-phosphate kinase 1-phosphofructokinase [K00882; EC 2.7.1.56]
